# Nitrotoluene degradation - Lentisphaera profundi
KEGG pathway lpro00633
Organism: Lentisphaera profundi (Prokaryotes > Bacteria > Lentisphaerota > Lentisphaera)
Projected from a reference pathway through KEGG orthologs, so not all of it need apply to this organism.
Only part of this genome's gene assignments is listed here.
Class: Metabolism > Xenobiotics biodegradation and metabolism

## Reactions
- Trinitrotoluene => 4-Hydroxylamino-2,6-dinitrotoluene. Trinitrotoluene + 2 NADPH + 2 H+ <=> 4-Hydroxylamino-2,6-dinitrotoluene + 2 NADP+ + H2O (R08014, EC 1.-.-.-). Catalysed by N-ethylmaleimide reductase: PQO03_08470.
- Trinitrotoluene => 4-Hydroxylamino-2,6-dinitrotoluene. Trinitrotoluene + 2 NADH + 2 H+ <=> 4-Hydroxylamino-2,6-dinitrotoluene + 2 NAD+ + H2O (R08017, EC 1.-.-.-). Catalysed by N-ethylmaleimide reductase: PQO03_08470.
- Trinitrotoluene => 2-Hydroxylamino-4,6-dinitrotoluene. Trinitrotoluene + 2 NADH + 2 H+ <=> 2-Hydroxylamino-4,6-dinitrotoluene + 2 NAD+ + H2O (R08042, EC 1.-.-.-). Catalysed by N-ethylmaleimide reductase: PQO03_08470.
